Organism: Rattus norvegicus (translated from human by orthology)

Regulation collected from pathway and interaction resources:
- A6KPK3 acts on [this gene product] [ACSN, HPRD, Lit-BM-17, PhosphoPoint, SPIKE; PMID 15279786, 17018296, 17102137, 17116885, 17296725, 17303408, 17582221, 17660363, 18590585, 19793801, 7575488, 12614612, 15232106, 17145710]
- Cdk1 (Cyclin-dependent kinase 1) acts on [this gene product] [ACSN, HPRD, PhosphoSite, iPTMnet, phosphoELM; PMID 15279786, 17102137, 17116885, 17296725, 17303408, 17582221, 17660363, 18590585, 19793801, 7575488]
- A6J4J4 acts on [this gene product] [SPIKE; PMID 17525332]
- Binding partners, no direction known: A0A1W2Q6B2 [HuRI, IntAct; PMID 25416956, 31515488, 32296183]; A0A8I5Y509 [HPRD, Lit-BM-17, SPIKE, Wang; PMID 15232106, 17145710]; A6HIV7 [HPRD, Lit-BM-17, SPIKE, Wang; PMID 15232106, 17145710]; Hmga1 [DIP, IntAct, Lit-BM-17; PMID 18234858]; Mcm2 [HPRD, Lit-BM-17, SPIKE, Wang; PMID 15232106, 17145710]; Mcm5 [HPRD, Wang; PMID 12614612]; Mcm6 [HPRD, Lit-BM-17, SPIKE, Wang; PMID 15232106, 17145710]; Orc2 [HINT, HPRD, Wang; PMID 11323433, 16549788, 33961781]; Orc3 [HINT, HPRD, IntAct, Lit-BM-17, SPIKE, Wang; PMID 11323433, 17716973, 15232106, 12614612, 15910003, 17145710]; Orc4 [DIP, HINT, HPRD, IntAct, Lit-BM-17, SPIKE, Wang; PMID 18234858, 15232106, 12614612, 15910003, 17145710]; Orc5 [DIP, HINT, Wang; PMID 18234858]; [this gene product] [HINT, HPRD; PMID 21502537, 15232106]

Target: Orc6
Identifier: F7FAH8